One subsystem of EMBL GEMs Pasteurella multocida ATCC 43137, a genome-scale metabolic model of Pasteurella multocida ATCC 43137: 28 reactions and 22 genes.
The model file names no subsystems; reactions are grouped by the subsystem or pathway that their identifiers have in BiGG, VMH, KEGG or MetaCyc, so a group may be only a fragment of its pathway.

1. Acetylornithine deacetylase, EC 3.5.1.16
   N2-Acetyl-L-ornithine + H2O => Acetate + Ornithine  (cytosol)
   Genes: WP_014325698.1

2. Ornithine carbamoyltransferase, EC 2.1.3.3
   Carbamoyl phosphate + Ornithine <=> L-Citrulline + H+ + Phosphate  (cytosol)
   Genes: WP_005722475.1

3. Argininosuccinate synthase, EC 6.3.4.5
   L-Aspartate + ATP + L-Citrulline => AMP + N(omega)-(L-Arginino)succinate + H+ + Diphosphate  (cytosol)
   Genes: WP_005722481.1 or WP_014325696.1

4. Argininosuccinate lyase, EC 4.3.2.1
   N(omega)-(L-Arginino)succinate <=> L-Arginine + Fumarate  (cytosol)
   Genes: WP_005722481.1 or WP_014325696.1

5. Arginine decarboxylase, EC 4.1.1.19
   L-Arginine + H+ => Agmatine + CO2  (cytosol)
   Genes: WP_005754927.1

6. Agmatinase, EC 3.5.3.11
   Agmatine + H2O => Putrescine + Urea  (cytosol)
   Genes: WP_014326499.1

7. Arginine succinyltransferase, EC 2.3.1.109
   L-Arginine + Succinyl-CoA => CoA + H+ + N2-Succinyl-L-arginine  (cytosol)

8. Succinylarginine dihydrolase, EC 3.5.3.23
   2 H+ + 2 H2O + N2-Succinyl-L-arginine => CO2 + 2 Ammonium + N2-Succinyl-L-ornithine  (cytosol)
   Genes: WP_014325860.1

9. Succinylornithine transaminase, EC 2.6.1.81
   2-Oxoglutarate + N2-Succinyl-L-ornithine => L-Glutamate + N2-Succinyl-L-glutamate 5-semialdehyde  (cytosol)
   Genes: WP_014325860.1

10. N-acetylglutamate synthase, EC 2.3.1.1
   Acetyl-CoA + L-Glutamate => N-Acetyl-L-glutamate + CoA + H+  (cytosol)
   Genes: WP_005722522.1

11. Acetylglutamate kinase, EC 2.7.2.8
   N-Acetyl-L-glutamate + ATP => N-Acetyl-L-glutamyl 5-phosphate + ADP  (cytosol)
   Genes: WP_005754630.1

12. N-acetyl-g-glutamyl-phosphate reductase, EC 1.2.1.38
   N-Acetyl-L-glutamate 5-semialdehyde + NADP+ + Phosphate <=> N-Acetyl-L-glutamyl 5-phosphate + H+ + NADPH  (cytosol)
   Genes: WP_016504369.1

13. Acetylornithine transaminase, EC 2.6.1.11
   N2-Acetyl-L-ornithine + 2-Oxoglutarate <=> N-Acetyl-L-glutamate 5-semialdehyde + L-Glutamate  (cytosol)
   Genes: WP_014325860.1

14. N-acetylornithine deacetylase
   N-Acetyl-L-glutamate 5-semialdehyde + H2O => Acetate + L-Glutamate 5-semialdehyde  (cytosol)
   Genes: WP_014325698.1

15. L-glutamate 5-semialdehyde dehydratase (spontaneous)
   L-Glutamate 5-semialdehyde => 1-Pyrroline-5-carboxylate + H+ + H2O  (cytosol)
   Genes: none (spontaneous)

16. 1-pyrroline-5-carboxylate dehydrogenase, EC 1.5.1.12
   1-Pyrroline-5-carboxylate + 2 H2O + NAD+ => L-Glutamate + H+ + NADH  (cytosol)
   Genes: WP_014326002.1

17. Glutamate 5-kinase, EC 2.7.2.11
   ATP + L-Glutamate => ADP + L-Glutamate 5-phosphate  (cytosol)
   Genes: WP_014326389.1

18. Glutamate-5-semialdehyde dehydrogenase, EC 1.2.1.41
   L-Glutamate 5-phosphate + H+ + NADPH => L-Glutamate 5-semialdehyde + NADP+ + Phosphate  (cytosol)
   Genes: WP_016504366.1

19. Pyrroline-5-carboxylate reductase, EC 1.5.1.2
   1-Pyrroline-5-carboxylate + 2 H+ + NADPH => NADP+ + L-Proline  (cytosol)
   Genes: WP_014326295.1

20. Proline dehydrogenase, EC 1.5.99.8
   FAD + L-Proline => 1-Pyrroline-5-carboxylate + FADH2 + H+  (cytosol)
   Genes: WP_014326002.1

21. Succinylglutamic semialdehyde dehydrogenase, EC 1.2.1.71
   H2O + NAD+ + N2-Succinyl-L-glutamate 5-semialdehyde => 2 H+ + NADH + N2-Succinyl-L-glutamate  (cytosol)

22. Succinylglutamate desuccinylase, EC 3.5.1.96
   H2O + N2-Succinyl-L-glutamate => L-Glutamate + Succinate  (cytosol)

23. Ornithine Decarboxylase, EC 4.1.1.17
   H+ + Ornithine => CO2 + Putrescine  (cytosol)
   Genes: WP_014326116.1

24. Aminopeptidase (pro-gly)
   H2O + L-Prolinylglycine => Glycine + L-Proline  (cytosol)
   Genes: A6J57_RS05200 [WP_005757556_1] or WP_014326017.1 or WP_014326234.1 or WP_016504256.1

25. Arginine decarboxylase, EC 4.1.1.19
   L-Arginine + H+ => Agmatine + CO2  (periplasm)
   Genes: WP_005754927.1

26. Carbamoyl-phosphate synthase (glutamine-hydrolysing), EC 6.3.5.5
   2 ATP + L-Glutamine + H2O + Bicarbonate => 2 ADP + Carbamoyl phosphate + L-Glutamate + 2 H+ + Phosphate  (cytosol)
   Genes: WP_005752067.1 or carB [WP_005757684_1] or (WP_005752067.1 and carB [WP_005757684_1])

27. Succinate-semialdehyde dehydrogenase (NAD), EC 1.2.1.24
   H2O + NAD+ + Succinic semialdehyde => 2 H+ + NADH + Succinate  (cytosol)
   Genes: WP_015702570.1

28. Succinate-semialdehyde dehydrogenase (NADP), EC 1.2.1.79
   H2O + NADP+ + Succinic semialdehyde => 2 H+ + NADPH + Succinate  (cytosol)
   Genes: WP_015702570.1

Genes: WP_005754630.1, WP_005722522.1, WP_014325698.1, WP_014325860.1, WP_014326499.1, WP_016504369.1, A6J57_RS05200, WP_014326017.1, WP_014326234.1, WP_016504256.1, WP_005754927.1, WP_005722481.1, WP_014325696.1, WP_005752067.1, carB, WP_016504366.1, WP_014326389.1, WP_005722475.1, WP_014326116.1, WP_014326002.1, WP_014326295.1, WP_015702570.1

Subsystem: Arginine and proline metabolism